AGORA2 Enterococcus faecium ERR2221309: Aminosugar metabolism
Organism: Enterococcus faecium ERR2221309
11 reactions and 11 genes.

reaction | equation | compartment | EC | gene rule | PMID
ACGAMK: N-Acetylglucosamine Kinase | N-acetyl-D-glucosamine + ATP => N-acetyl-D-glucosamine 6-phosphate(2-) + ADP + H+ | cytosol | 2.7.1.59 | - | -
AGDC: N-Acetylglucosamine-6-Phosphate Deacetylase | N-acetyl-D-glucosamine 6-phosphate(2-) + H2O => Acetate + D-Glucosamine 6-phosphate | cytosol | 3.5.1.25 | ERR2221309.contigs.RAST.CDS.1642 | -
G6PDA: Glucosamine-6-Phosphate Deaminase | D-Glucosamine 6-phosphate + H2O => D-Fructose 6-phosphate + Ammonium | cytosol | 3.5.99.6 | ERR2221309.contigs.RAST.CDS.1973 | -
GF6PTA: Glutamine-Fructose-6-Phosphate Transaminase | D-Fructose 6-phosphate + L-glutamine => D-Glucosamine 6-phosphate + L-glutamate | cytosol | 2.6.1.16 | ERR2221309.contigs.RAST.CDS.2149 or ERR2221309.contigs.RAST.CDS.1270 | -
AMANAPEr: N-acetylmannosamine 6-phosphate epimerase | N-acetyl-D-mannosamine 6-phosphate(2-) <=> N-acetyl-D-glucosamine 6-phosphate(2-) | cytosol | 5.1.3.9 | ERR2221309.contigs.RAST.CDS.1909 | -
AMANK: N-Acetyl-D-Mannosamine Kinase | N-acetyl-D-mannosamine + ATP => N-acetyl-D-mannosamine 6-phosphate(2-) + ADP + H+ | cytosol | 2.7.1.60 | ERR2221309.contigs.RAST.CDS.2458 | -
UAGDP: UDP-N-Acetylglucosamine Diphosphorylase | N-Acetyl-D-glucosamine 1-phosphate + H+ + UTP => Diphosphate + UDP-N-acetyl-alpha-D-glucosamine(2-) | cytosol | 2.7.7.23 | ERR2221309.contigs.RAST.CDS.2523 and ERR2221309.contigs.RAST.CDS.2523 | -
UAG2E: UDP-N-acetylglucosamine 2-epimerase | UDP-N-acetyl-alpha-D-glucosamine(2-) <=> UDP-N-acetyl-D-mannosamine | cytosol | 5.1.3.14 | - | -
UACMAMAT: beta-1,4-N-acetylmannosaminyltransferase | UDP-N-acetyl-D-mannosamine + Undecaprenyl diphospho N-acetyl-glucosamine <=> N-Acetyl-beta-D-mannosaminyl-1,4-N-acetyl-D- glucosaminyldiphosphoundecaprenol + H+ + UDP | cytosol | 2.4.1.187 | - | -
UAG4E: UDP-N-Acetylglucosamine 4-Epimerase | UDP-N-acetyl-alpha-D-glucosamine(2-) <=> UDP-N-acetyl-D-galactosamine(2-) | cytosol | 5.1.3.7 | ERR2221309.contigs.RAST.CDS.715 or ERR2221309.contigs.RAST.CDS.371 | -
UAGCVT_r: UDP-N-acetylglucosamine 1-carboxyvinyltransferase (EC 2.5.1.7) | Phosphoenolpyruvate + UDP-N-acetyl-alpha-D-glucosamine(2-) <=> phosphate + UDP-N-acetyl-3-O-(1-carboxyvinyl)-D-glucosamine | cytosol | 2.5.1.7 | ERR2221309.contigs.RAST.CDS.2463 or ERR2221309.contigs.RAST.CDS.1132 | -